Organism: Antarctobacter albus. Proteins placed by automatic annotation (unreviewed entries).

Other members. Genes: lspA (OA50_00153, A0A0B3S4D0)

Pathway: lipoprotein biosynthesis (signal peptide cleavage) (protein modification) in Antarctobacter albus.
